A KEGG organism pathway
Organism: Hylobates moloch (silvery gibbon) (Eukaryotes > Animals > Mammals > Primates) (part 2 of 2)
The steps and any description are KEGG's general ones. This genome's genes are matched to them by orthology.

[Genes]
* GNAI3 (116469652): guanine nucleotide-binding protein G(i) subunit alpha-3 [K04630]
* 116469780: heat shock protein 90kDa beta [K09487]
* GNG5 (116469841): guanine nucleotide-binding protein G(I)/G(S)/G(O) subunit gamma-5 [K04542]
* PRKACB (116469844): cAMP-dependent protein kinase catalytic subunit beta isoform X1 [K04345; EC 2.7.11.11]
* PTGER3 (116469897): prostaglandin E2 receptor EP3 subtype isoform X1 [K04260]
* GNG12 (116469917): guanine nucleotide-binding protein G(I)/G(S)/G(O) subunit gamma-12 [K04347]
* GADD45A (116469918): growth arrest and DNA damage-inducible protein GADD45 alpha [K04402]
* IL12RB2 (116469921): interleukin-12 receptor subunit beta-2 isoform X1 [K05064]
* MAPK3 (116470222): mitogen-activated protein kinase 3 [K04371; EC 2.7.11.24]
* IL3 (116470325): interleukin-3 [K04736]
* WNT8A (116470472): protein Wnt-8a isoform X1 [K00714]
* 116470627: TNF receptor-associated factor 4 [K09848]
* PLCG2 (116470775): 1-phosphatidylinositol 4,5-bisphosphate phosphodiesterase gamma-2 isoform X1 [K05859; EC 3.1.4.11]
* IL4 (116470836): interleukin-4 isoform X1 [K05430]
* IL13 (116470838): interleukin-13 isoform X3 [K05435]
* IL5 (116470839): interleukin-5 [K05428]
* 116470866: LOW QUALITY PROTEIN: cullin-1 [K03347]
* APC (116470936): adenomatous polyposis coli protein isoform X1 [K02085]
* MSH3 (116471049): DNA mismatch repair protein Msh3 [K08736]
* F2R (116471090): proteinase-activated receptor 1 [K03914]
* LAMA4 (116471121): laminin subunit alpha-4 [K06241]
* PRKCB (116471147): protein kinase C beta type isoform X1 [K19662; EC 2.7.11.13]
* HDAC2 (116471149): histone deacetylase 2 [K06067; EC 3.5.1.98]
* 116471160: cytochrome c [K08738]
* IL4R (116471167): interleukin-4 receptor subunit alpha isoform X1 [K05071]
* ADCY7 (116471246): adenylate cyclase type 7 isoform X1 [K08047; EC 4.6.1.1]
* MMP2 (116471259): 72 kDa type IV collagenase isoform X1 [K01398; EC 3.4.24.24]
* CDH1 (116471429): cadherin-1 [K05689]
* NQO1 (116471447): NAD(P)H dehydrogenase [quinone] 1 [K00355; EC 1.6.5.2]
* TCF7 (116471505): LOW QUALITY PROTEIN: transcription factor 7 [K02620]
* SKP1 (116471506): S-phase kinase-associated protein 1 [K03094]
* CTNNA1 (116471560): catenin alpha-1 isoform X1 [K05691]
* FGF1 (116471654): LOW QUALITY PROTEIN: fibroblast growth factor 1 [K18496]
* CSF1R (116471709): macrophage colony-stimulating factor 1 receptor [K05090; EC 2.7.10.1]
* PDGFRB (116471711): platelet-derived growth factor receptor beta [K05089; EC 2.7.10.1]
* CAMK2A (116471714): calcium/calmodulin-dependent protein kinase type II subunit alpha isoform X1 [K04515; EC 2.7.11.17]
* HEY2 (116471730): hairy/enhancer-of-split related with YRPW motif protein 2 isoform X1 [K09091]
* IL12B (116471783): interleukin-12 subunit beta [K05425]
* FGF18 (116471846): fibroblast growth factor 18 isoform X1 [K04358]
* FGFR4 (116471901): fibroblast growth factor receptor 4 [K05095; EC 2.7.10.1]
* FLT4 (116471959): vascular endothelial growth factor receptor 3 isoform X1 [K05097; EC 2.7.10.1]
* MAPK9 (116471970): mitogen-activated protein kinase 9 isoform X1 [K04440; EC 2.7.11.24]
* FGF23 (116472213): fibroblast growth factor 23 [K22428]
* FASLG (116472296): tumor necrosis factor ligand superfamily member 6 isoform X1 [K04389]
* RXRG (116472315): retinoic acid receptor RXR-gamma isoform X2 [K08526]
* FGF20 (116472375): fibroblast growth factor 20 [K04358]
* WNT5B (116472519): protein Wnt-5b [K00444]
* CCND2 (116472548): G1/S-specific cyclin-D2 [K10151]
* FGF6 (116472553): fibroblast growth factor 6 [K04358]
* LPAR5 (116472587): lysophosphatidic acid receptor 5 [K08390]
* GNB3 (116472600): guanine nucleotide-binding protein G(I)/G(S)/G(T) subunit beta-3 [K07825]
* LRP6 (116472692): low-density lipoprotein receptor-related protein 6 isoform X1 [K03068]
* CDKN1B (116472702): cyclin-dependent kinase inhibitor 1B [K06624]
* MGST1 (116472735): microsomal glutathione S-transferase 1 isoform X1 [K00799; EC 2.5.1.18]
* 116472739: S-phase kinase-associated protein 1-like [K03094]
* KRAS (116472788): GTPase KRas isoform X1 [K07827]
* IFNGR1 (116472865): interferon gamma receptor 1 isoform X1 [K05132]
* HDAC1 (116472879): histone deacetylase 1 isoform X1 [K06067; EC 3.5.1.98]
* CSF3R (116472954): granulocyte colony-stimulating factor receptor [K05061]
* HEYL (116472992): hairy/enhancer-of-split related with YRPW motif-like protein isoform X1 [K09091]
* PTCH2 (116473075): protein patched homolog 2 isoform X1 [K11101]
* PIK3R3 (116473104): phosphatidylinositol 3-kinase regulatory subunit gamma isoform X2 [K02649]
* MGST3 (116473303): glutathione S-transferase 3, mitochondrial [K00799; EC 2.5.1.18]
* WNT5A (116473363): protein Wnt-5a [K00444]
* RASSF1 (116473443): ras association domain-containing protein 1 isoform X1 [K09850]
* RHOA (116473478): transforming protein RhoA [K04513]
* LAMB2 (116473484): laminin subunit beta-2 isoform X1 [K06243]
* CTNNB1 (116473623): catenin beta-1 isoform X1 [K02105]
* MLH1 (116473677): DNA mismatch repair protein Mlh1 isoform X2 [K08734]
* TGFBR2 (116473711): TGF-beta receptor type-2 isoform X1 [K04388; EC 2.7.11.30]
* RARB (116473736): retinoic acid receptor beta isoform X2 [K08528]
* DLL1 (116474130): delta-like protein 1 [K06051]
* WNT9B (116474162): protein Wnt-9b [K01064]
* WNT3 (116474164): proto-oncogene Wnt-3 [K00312]
* RPS6KB1 (116474442): ribosomal protein S6 kinase beta-1 isoform X1 [K04688; EC 2.7.11.1]
* TRAF4 (116474596): TNF receptor-associated factor 4 isoform X1 [K09848]
* CALML5 (116474613): calmodulin-like protein 5 [K02183]
* CALML3 (116474621): calmodulin-like protein 3 [K02183]
* NOS2 (116474634): nitric oxide synthase, inducible [K13241; EC 1.14.13.39]
* ITGA3 (116474657): integrin alpha-3 isoform X2 [K06482]
* GNGT2 (116474673): guanine nucleotide-binding protein G(I)/G(S)/G(O) subunit gamma-T2 [K04549]
* ERBB2 (116474757): receptor tyrosine-protein kinase erbB-2 isoform X1 [K05083; EC 2.7.10.1]
* RARA (116474780): retinoic acid receptor alpha isoform X1 [K08527]
* JUP (116474838): junction plakoglobin [K10056]
* STAT5B (116474861): signal transducer and activator of transcription 5B isoform X1 [K11224]
* 116474862: signal transducer and activator of transcription 5A [K11223]
* STAT3 (116474863): signal transducer and activator of transcription 3 isoform X1 [K04692]
* ITGA2B (116474939): integrin alpha-IIb [K06476]
* FZD2 (116474949): frizzled-2 [K02235]
* GNAQ (116475178): guanine nucleotide-binding protein G(q) subunit alpha [K04634]
* DAPK1 (116475210): death-associated protein kinase 1 isoform X2 [K08803; EC 2.7.11.1]
* CKS2 (116475224): cyclin-dependent kinases regulatory subunit 2 [K02219]
* GADD45G (116475228): growth arrest and DNA damage-inducible protein GADD45 gamma [K04402]
* PTCH1 (116475280): protein patched homolog 1 isoform X1 [K06225]
* TGFBR1 (116475322): TGF-beta receptor type-1 isoform X1 [K04674; EC 2.7.11.30]
* LPAR1 (116475535): lysophosphatidic acid receptor 1 [K04289]
* GNG10 (116475542): guanine nucleotide-binding protein G(I)/G(S)/G(O) subunit gamma-10 [K04545]
* 116475737: glutathione S-transferase Mu 2-like [K00799; EC 2.5.1.18]
* ABL1 (116475772): tyrosine-protein kinase ABL1 isoform X1 [K06619; EC 2.7.10.2]
* LAMC3 (116475776): laminin subunit gamma-3 isoform X2 [K06247]
* RALGDS (116475810): ral guanine nucleotide dissociation stimulator isoform X1 [K08732]
* RXRA (116475838): retinoic acid receptor RXR-alpha isoform X1 [K08524]
* NOTCH1 (116475873): neurogenic locus notch homolog protein 1 isoform X1 [K02599]
* TRAF2 (116475877): TNF receptor-associated factor 2 isoform X3 [K03173; EC 2.3.2.27]
* SPI1 (116476275): transcription factor PU.1 isoform X1 [K09438]
* DDB2 (116476282): DNA damage-binding protein 2 isoform X1 [K10140]
* F2 (116476292): prothrombin [K01313; EC 3.4.21.5]
* TRAF6 (116476347): TNF receptor-associated factor 6 [K03175; EC 2.3.2.27]
* 116476763: guanine nucleotide-binding protein G(I)/G(S)/G(O) subunit gamma-5 [K04542]
* 116476766: cyclin-dependent kinase regulatory subunit CKS1 [K02219]
* FZD4 (116476785): frizzled-4 [K02354]
* BIRC3 (116476859): baculoviral IAP repeat-containing protein 3 [K16060]
* BIRC2 (116476860): baculoviral IAP repeat-containing protein 2 isoform X1 [K16060]
* MMP1 (116476864): interstitial collagenase isoform X1 [K01388; EC 3.4.24.7]
* 116476907: cytochrome c [K08738]
* LAMA2 (116476913): laminin subunit alpha-2 [K05637]
* ZBTB16 (116476958): zinc finger and BTB domain-containing protein 16 [K10055]
* CBL (116477056): E3 ubiquitin-protein ligase CBL isoform X1 [K04707; EC 2.3.2.27]
* ARHGEF12 (116477072): rho guanine nucleotide exchange factor 12 isoform X1 [K07532]
* ETS1 (116477156): protein C-ets-1 isoform X1 [K02678]
* 116477167: elongin-B-like [K03873]
* 116477213: guanine nucleotide-binding protein G(I)/G(S)/G(O) subunit gamma-5-like [K04542]
* WNT11 (116477384): protein Wnt-11 [K01384]
* TXNRD1 (116478017): thioredoxin reductase 1, cytoplasmic isoform X4 [K22182; EC 1.8.1.9]
* HSP90B1 (116478026): endoplasmin [K09487]
* IGF1 (116478036): insulin-like growth factor I isoform X1 [K05459]
* KLK3 (116478137): prostate-specific antigen isoform X2 [K01351; EC 3.4.21.77]
* FLT3LG (116478208): fms-related tyrosine kinase 3 ligand isoform X1 [K05454]
* BAX (116478225): apoptosis regulator BAX isoform X3 [K02159]
* BBC3 (116478291): bcl-2-binding component 3 isoform X1 [K10132]
* GNG8 (116478306): guanine nucleotide-binding protein G(I)/G(S)/G(O) subunit gamma-8 isoform X1 [K04544]
* CALM3 (116478308): calmodulin-3 [K02183]
* KEAP1 (116478449): kelch-like ECH-associated protein 1 isoform X1 [K10456]
* EPOR (116478479): erythropoietin receptor [K05079]
* PRKACA (116478588): cAMP-dependent protein kinase catalytic subunit alpha isoform X1 [K04345; EC 2.7.11.11]
* PTGER1 (116478596): prostaglandin E2 receptor EP1 subtype [K04258]
* NOTCH3 (116478614): neurogenic locus notch homolog protein 3 [K20995]
* F2RL3 (116478652): proteinase-activated receptor 4 [K04236]
* JAK3 (116478681): tyrosine-protein kinase JAK3 isoform X1 [K11218; EC 2.7.10.2]
* IL12RB1 (116478688): interleukin-12 receptor subunit beta-1 isoform X3 [K05063]
* PIK3R2 (116478691): phosphatidylinositol 3-kinase regulatory subunit beta [K02649]
* LPAR2 (116478752): lysophosphatidic acid receptor 2 [K04291]
* CCNE1 (116478827): G1/S-specific cyclin-E1 isoform X1 [K06626]
* CEBPA (116478857): CCAAT/enhancer-binding protein alpha [K09055]
* MDM2 (116478988): E3 ubiquitin-protein ligase Mdm2 isoform X2 [K06643; EC 2.3.2.27]
* RALA (116479044): ras-related protein Ral-A [K07834]
* KITLG (116479070): kit ligand isoform X1 [K05461]
* APAF1 (116479141): apoptotic protease-activating factor 1 isoform X1 [K02084]
* PRKCG (116479165): protein kinase C gamma type [K19663; EC 2.7.11.13]
* LEF1 (116479176): lymphoid enhancer-binding factor 1 isoform X1 [K04492]
* FZD10 (116479382): frizzled-10 [K02842]
* 116479588: LOW QUALITY PROTEIN: E3 ubiquitin-protein ligase XIAP-like [K04725; EC 2.3.2.27]
* IFNG (116479646): interferon gamma [K04687]
* EGF (116479721): pro-epidermal growth factor isoform X1 [K04357]
* FGF21 (116479726): fibroblast growth factor 21 [K22429]
* DVL3 (116479887): segment polarity protein dishevelled homolog DVL-3 [K02353]
* KNG1 (116479942): kininogen-1 [K03898]
* IL2 (116479944): interleukin-2 [K05429]
* HES1 (116479977): transcription factor HES-1 [K06054]
* IL15 (116480086): interleukin-15 isoform X2 [K05433]
* 116480113: LOW QUALITY PROTEIN: ralA-binding protein 1-like [K08773]
* AGTR1 (116480239): type-1 angiotensin II receptor [K04166]
* ROCK2 (116480242): rho-associated protein kinase 2 [K17388; EC 2.7.11.39]
* 116480287: ras-related C3 botulinum toxin substrate 1-like [K04392]
* NCOA1 (116480404): nuclear receptor coactivator 1 isoform X1 [K09101; EC 2.3.1.48]
* ADCY3 (116480405): adenylate cyclase type 3 isoform X1 [K08043; EC 4.6.1.1]
* ALK (116480519): ALK tyrosine kinase receptor [K05119; EC 2.7.10.1]
* RASGRP3 (116480555): ras guanyl-releasing protein 3 isoform X1 [K12362]
* ARHGEF1 (116480613): rho guanine nucleotide exchange factor 1 [K12330]
* TGFB1 (116480647): transforming growth factor beta-1 proprotein [K13375]
* EGLN2 (116480659): prolyl hydroxylase EGLN2 [K09592; EC 1.14.11.29]
* AKT2 (116480683): RAC-beta serine/threonine-protein kinase [K04456; EC 2.7.11.1]
* DLL3 (116480704): delta-like protein 3 isoform X1 [K06051]
* RASGRP4 (116480739): RAS guanyl-releasing protein 4 isoform X1 [K12363]
* CDK4 (116480850): cyclin-dependent kinase 4 [K02089; EC 2.7.11.22]
* GLI1 (116480865): zinc finger protein GLI1 [K16797]
* STAT6 (116480880): signal transducer and activator of transcription 6 [K11225]
* STAT2 (116480910): signal transducer and activator of transcription 2 isoform X1 [K11221]
* IL23A (116480912): interleukin-23 subunit alpha [K05426]
* FZD8 (116480936): frizzled-8 [K02375]
* CDK2 (116480938): cyclin-dependent kinase 2 isoform X1 [K02206; EC 2.7.11.22]
* SP1 (116481003): transcription factor Sp1 isoform X1 [K04684]
* MECOM (116481217): histone-lysine N-methyltransferase MECOM isoform X1 [K04462; EC 2.1.1.367]
* PIK3CA (116481263): phosphatidylinositol 4,5-bisphosphate 3-kinase catalytic subunit alpha isoform isoform X1 [K00922; EC 2.7.1.153]
* GNB5 (116481481): guanine nucleotide-binding protein subunit beta-5 [K04539]
* RASGRP1 (116481506): RAS guanyl-releasing protein 1 [K04350]
* 116481514: elongin-C [K03872]
* RAD51 (116481623): DNA repair protein RAD51 homolog 1 isoform X1 [K04482]
* IFNAR1 (116481707): interferon alpha/beta receptor 1 [K05130]
* RUNX1 (116481760): runt-related transcription factor 1 isoform X1 [K08367]
* KIF7 (116481802): kinesin-like protein KIF7 isoform X1 [K18806]
* PML (116481890): protein PML isoform X1 [K10054; EC 2.3.2.-]
* PLCB2 (116481969): 1-phosphatidylinositol 4,5-bisphosphate phosphodiesterase beta-2 isoform X6 [K05858; EC 3.1.4.11]
* IGF1R (116482110): insulin-like growth factor 1 receptor isoform X4 [K05087; EC 2.7.10.1]
* DLL4 (116482118): delta-like protein 4 [K06051]
* DAPK2 (116482160): death-associated protein kinase 2 isoform X1 [K08803; EC 2.7.11.1]
* CTBP2 (116482218): C-terminal-binding protein 2 isoform X1 [K04496; EC 1.1.1.428]
* MAP2K1 (116482295): dual specificity mitogen-activated protein kinase kinase 1 [K04368; EC 2.7.12.2]
* CALML4 (116482339): calmodulin-like protein 4 isoform X1 [K02183]
* SMAD3 (116482351): mothers against decapentaplegic homolog 3 isoform X2 [K23605]
* ARNT2 (116482540): aryl hydrocarbon receptor nuclear translocator 2 isoform X1 [K15589]
* FGFR2 (116482607): fibroblast growth factor receptor 2 isoform X1 [K05093; EC 2.7.10.1]
* IFNAR2 (116482629): interferon alpha/beta receptor 2 isoform X1 [K05131]
* IFNGR2 (116482637): interferon gamma receptor 2 isoform X2 [K05133]
* FGF7 (116482647): fibroblast growth factor 7 [K04358]
* EPAS1 (116482912): endothelial PAS domain-containing protein 1 isoform X1 [K09095]
* MSH2 (116482978): DNA mismatch repair protein Msh2 isoform X1 [K08735]
* GNA11 (116483096): guanine nucleotide-binding protein subunit alpha-11 [K04635]
* 116483116: elongin-C-like [K03872]
* CALM2 (116483146): calmodulin-2 isoform X1 [K02183]
* GNG7 (116483152): guanine nucleotide-binding protein G(I)/G(S)/G(O) subunit gamma-7 [K04543]
* GADD45B (116483299): growth arrest and DNA damage-inducible protein GADD45 beta [K04402]
* NFKB1 (116483343): nuclear factor NF-kappa-B p105 subunit isoform X1 [K02580]
* BCL2L11 (116483374): bcl-2-like protein 11 isoform X2 [K16341]
* PAX8 (116483378): paired box protein Pax-8 [K09293]
* CASP7 (116483412): caspase-7 isoform X1 [K04397; EC 3.4.22.60]
* TCF7L2 (116483446): transcription factor 7-like 2 isoform X12 [K04491]
* TGFA (116483502): protransforming growth factor alpha [K08774]
* MAP2K2 (116483548): dual specificity mitogen-activated protein kinase kinase 2 [K04369; EC 2.7.12.2]
* TCF7L1 (116483590): transcription factor 7-like 1 isoform X2 [K04490]
* EML4 (116483640): echinoderm microtubule-associated protein-like 4 isoform X1 [K15420]
* DAPK3 (116483669): death-associated protein kinase 3 [K08803; EC 2.7.11.1]
* CTNNA2 (116483784): catenin alpha-2 isoform X3 [K05691]
* RAC3 (116483790): ras-related C3 botulinum toxin substrate 3 [K07861]
* GSTO2 (116483891): glutathione S-transferase omega-2 [K00799; EC 2.5.1.18]
* GSTO1 (116483907): glutathione S-transferase omega-1 [K00799; EC 2.5.1.18]
* APC2 (116483925): adenomatous polyposis coli protein 2 isoform X1 [K02085]
* FGF22 (116483940): fibroblast growth factor 22 isoform X2 [K04358]
* MSH6 (116483948): DNA mismatch repair protein Msh6 isoform X1 [K08737]
* PRKCA (116483969): protein kinase C alpha type [K02677; EC 2.7.11.13]
* BIRC5 (116483979): baculoviral IAP repeat-containing protein 5 isoform X1 [K08731]
* SOS1 (116484062): son of sevenless homolog 1 isoform X1 [K03099]
* GRB2 (116484153): growth factor receptor-bound protein 2 [K04364]
* XIAP (116484196): E3 ubiquitin-protein ligase XIAP [K04725; EC 2.3.2.27]
* SUFU (116484211): suppressor of fused homolog isoform X1 [K06229]
* 116484246: phosphatidylinositol 3,4,5-trisphosphate 3-phosphatase and dual-specificity protein phosphatase PTEN-like [K01110; EC 3.1.3.16, 3.1.3.48, 3.1.3.67]
* NFKB2 (116484343): nuclear factor NF-kappa-B p100 subunit isoform X1 [K04469]
* SOS2 (116484470): son of sevenless homolog 2 isoform X1 [K03099]
* GNG2 (116484566): guanine nucleotide-binding protein G(I)/G(S)/G(O) subunit gamma-2 isoform X3 [K07826]
* CSF2RA (116484577): LOW QUALITY PROTEIN: granulocyte-macrophage colony-stimulating factor receptor subunit alpha [K05066]
* NFKBIA (116484638): NF-kappa-B inhibitor alpha [K04734]
* FGF8 (116484687): fibroblast growth factor 8 isoform X1 [K04358]
* ESR2 (116484828): estrogen receptor beta isoform X1 [K08551]
* JAG2 (116484835): protein jagged-2 isoform X1 [K21635]
* MAX (116484930): protein max isoform X1 [K04453]
* ADCY4 (116484980): adenylate cyclase type 4 isoform X1 [K08044; EC 4.6.1.1]
* PTGER2 (116485006): prostaglandin E2 receptor EP2 subtype [K04259]
* EGLN3 (116485018): prolyl hydroxylase EGLN3 isoform X1 [K09592; EC 1.14.11.29]
* BMP4 (116485021): bone morphogenetic protein 4 isoform X1 [K04662]
* BDKRB2 (116485029): B2 bradykinin receptor [K03916]
* BDKRB1 (116485030): B1 bradykinin receptor [K03915]
* PGF (116485057): placenta growth factor isoform X1 [K16859]
* WNT8B (116485066): protein Wnt-8b [K00714]
* CHUK (116485121): inhibitor of nuclear factor kappa-B kinase subunit alpha isoform X1 [K04467; EC 2.7.11.10]
* AKT1 (116485139): RAC-alpha serine/threonine-protein kinase isoform X1 [K04456; EC 2.7.11.1]
* HSP90AA1 (116485178): heat shock protein HSP 90-alpha isoform X1 [K04079]
* TRAF3 (116485188): TNF receptor-associated factor 3 isoform X1 [K03174]
* CALM1 (116485193): calmodulin-1 isoform X2 [K02183]
* SHH (116809362): sonic hedgehog protein isoform X1 [K11988]
* LAMB4 (116809645): laminin subunit beta-4 [K06245]
* 116809676: cytochrome c [K08738]
* COL4A3 (116810136): collagen alpha-3(IV) chain [K06237]
* COL4A4 (116810138): collagen alpha-4(IV) chain [K06237]
* WNT10A (116810281): protein Wnt-10a [K01357]
* WNT6 (116810282): protein Wnt-6 isoform X1 [K00445]
* FN1 (116810333): fibronectin isoform X1 [K05717]
* FZD5 (116810383): frizzled-5 [K02375]
* FZD7 (116810440): frizzled-7 [K02432]
* CASP8 (116810454): caspase-8 isoform X1 [K04398; EC 3.4.22.61]
* STAT4 (116810527): signal transducer and activator of transcription 4 isoform X1 [K11222]
* STAT1 (116810529): signal transducer and activator of transcription 1-alpha/beta [K11220]
* ITGAV (116810565): integrin alpha-V isoform X1 [K06487]
* NFE2L2 (116810621): nuclear factor erythroid 2-related factor 2 isoform X1 [K05638]
* ITGA6 (116810655): integrin alpha-6 isoform X3 [K06485]
* GNA12 (116810819): guanine nucleotide-binding protein subunit alpha-12 [K04346]
* RAC1 (116810870): ras-related C3 botulinum toxin substrate 1 [K04392]
* LAMB1 (116810921): laminin subunit beta-1 [K05636]
* COL4A6 (116811148): collagen alpha-6(IV) chain [K06237]
* IL13RA1 (116811166): interleukin-13 receptor subunit alpha-1 [K05076]
* FGF16 (116811338): fibroblast growth factor 16 [K04358]
* LPAR4 (116811340): lysophosphatidic acid receptor 4 [K04275]
* 116811446: cytochrome c [K08738]
* VEGFD (116811530): vascular endothelial growth factor D [K05449]
* ARAF (116811640): serine/threonine-protein kinase A-Raf [K08845; EC 2.7.11.1]
* PIM2 (116811671): serine/threonine-protein kinase pim-2 [K08806; EC 2.7.11.1]
* AR (116811751): androgen receptor isoform X1 [K08557]
* FZD9 (116811758): frizzled-9 [K02842]
* COL4A5 (116811947): collagen alpha-5(IV) chain [K06237]
* GNG5B (116811956): guanine nucleotide-binding protein G(I)/G(S)/G(O) subunit gamma-5B [K04542]
* 116812065: guanine nucleotide-binding protein G(s) subunit alpha [K04632]
* EGFR (116812436): epidermal growth factor receptor [K04361; EC 2.7.10.1]
* ADCY1 (116812469): adenylate cyclase type 1 [K08041; EC 4.6.1.1]
* CAMK2B (116812488): calcium/calmodulin-dependent protein kinase type II subunit beta isoform X1 [K04515; EC 2.7.11.17]
* GLI3 (116812519): transcriptional activator GLI3 [K06230]
* DVL1 (116812776): segment polarity protein dishevelled homolog DVL-1 isoform X1 [K02353]
* GNB1 (116812793): guanine nucleotide-binding protein G(I)/G(S)/G(T) subunit beta-1 [K04536]
* HES5 (116812811): transcription factor HES-5 isoform X1 [K06055]
* PLEKHG5 (116812846): pleckstrin homology domain-containing family G member 5 isoform X1 [K19464]
* PIK3CD (116812889): phosphatidylinositol 4,5-bisphosphate 3-kinase catalytic subunit delta isoform isoform X1 [K00922; EC 2.7.1.153]
* MTOR (116812918): serine/threonine-protein kinase mTOR isoform X1 [K07203; EC 2.7.11.1]
* CASP9 (116812958): caspase-9 isoform X1 [K04399; EC 3.4.22.62]
* ZBTB17 (116812969): zinc finger and BTB domain-containing protein 17 isoform X2 [K10500]
* 116812987: cytochrome c [K08738]
* WNT4 (116813045): protein Wnt-4 [K00408]
* CDC42 (116813051): cell division control protein 42 homolog isoform X2 [K04393]
* E2F2 (116813063): transcription factor E2F2 isoform X1 [K09389]
* IL6 (116813186): interleukin-6 isoform X1 [K05405]
* ELOC (116813327): elongin-C isoform X1 [K03872]
* IL7 (116813340): interleukin-7 [K05431]
* HEY1 (116813342): hairy/enhancer-of-split related with YRPW motif protein 1 isoform X1 [K09091]
* RUNX1T1 (116813413): LOW QUALITY PROTEIN: protein CBFA2T1 [K10053]
* CCNE2 (116813431): G1/S-specific cyclin-E2 isoform X1 [K06626]
* FZD6 (116813496): frizzled-6 isoform X1 [K02376]
* MYC (116813588): myc proto-oncogene protein [K04377]
* ADCY8 (116813595): adenylate cyclase type 8 isoform X1 [K08048; EC 4.6.1.1]
* PTK2 (116813620): focal adhesion kinase 1 isoform X1 [K05725; EC 2.7.10.2]
* 116813623: LOW QUALITY PROTEIN: bcl-2 homologous antagonist/killer-like [K14021]
* CALML6 (116813883): calmodulin-like protein 6 [K02183]
* GNG11 (116814102): guanine nucleotide-binding protein G(I)/G(S)/G(O) subunit gamma-11 [K04546]
* GNGT1 (116814103): guanine nucleotide-binding protein G(T) subunit gamma-T1 [K04548]
* CDK6 (116814109): cyclin-dependent kinase 6 isoform X1 [K02091; EC 2.7.11.22]
* FZD1 (116814122): frizzled-1 [K02432]
* GNAI1 (116814165): guanine nucleotide-binding protein G(i) subunit alpha-1 [K04630]
* MET (116814273): hepatocyte growth factor receptor [K05099; EC 2.7.10.1]
* WNT2 (116814280): protein Wnt-2 [K00182]
* WNT16 (116814291): protein Wnt-16 isoform X1 [K01558]
* 116814342: dual specificity mitogen-activated protein kinase kinase 2-like [K04369; EC 2.7.12.2]
* SMO (116814346): protein smoothened isoform X1 [K06226]
* BRAF (116814428): serine/threonine-protein kinase B-raf isoform X1 [K04365; EC 2.7.11.1]
* CUL1 (116814485): cullin-1 [K03347]
* 131384252: elongin-B-like [K03873]

[Compounds on the reference map, across all species]
Hydrogen peroxide; DNA; Calcium cation; Fumarate; (S)-Malate; Diacylglycerol; Cholesterol; Androstenedione; Progesterone; Phosphatidate; Nitric oxide; Testosterone; 3',5'-Cyclic AMP; Prostaglandin E2; 1-Acyl-sn-glycerol 3-phosphate; Superoxide; Cortisol; Cortisone; Retinoate; Estradiol-17beta; Dehydroepiandrosterone; D-myo-Inositol 1,4,5-trisphosphate; Acrolein; Dihydrotestosterone; Phosphatidylinositol-3,4,5-trisphosphate; Flutamide; 9-cis-Retinoic acid; 2-Amino-1-methyl-6-phenylimidazo[4,5-b]pyridine; Hydroxyl radical; Hydroperoxyl radical; 4-Hydroxynonenal

This pathway is Pathways in cancer - Hylobates moloch (silvery gibbon).
KEGG pathway hmh05200

[Related pathways]
* PPAR signaling pathway; MAPK signaling pathway; Calcium signaling pathway; cAMP signaling pathway; Cytokine-cytokine receptor interaction; HIF-1 signaling pathway; Cell cycle; p53 signaling pathway; mTOR signaling pathway; PI3K-Akt signaling pathway; Apoptosis; Wnt signaling pathway; Notch signaling pathway; Hedgehog signaling pathway; TGF-beta signaling pathway; VEGF signaling pathway; Focal adhesion; ECM-receptor interaction; Adherens junction; JAK-STAT signaling pathway; Estrogen signaling pathway
